Pathway: Cationic antimicrobial peptide (CAMP) resistance - Gilliamella apicola
KEGG pathway gap01503
Organism: Gilliamella apicola (Prokaryotes > Bacteria > other Gammaproteobacteria > Gilliamella)
Projected from a reference pathway through KEGG orthologs, so not all of it need apply to this organism.
Class: Human Diseases > Drug resistance: antimicrobial

Interactions and regulation (reference wiring, genes placed by orthology)
* Key: -> activation, -| inhibition, => induced expression, =| repressed expression, --- binding, -+- dissociation, ..> indirect effect, -/- lost interaction, ... state change.
* Polymyxin B (INN)/Colistin (INN) -> GAPWK_0245 [parS]
* GAPWK_0877 [basS] -> GAPWK_0876 [basR]
* GAPWK_0448 [cpxA] -> GAPWK_0447 [cpxR]
* GAPWK_0447 [cpxR] => GAPWK_0017 [amiABC]/GAPWK_2807 [amiABC]; GAPWK_0044 [dsbA]; GAPWK_0124 [PPIA]
* GAPWK_2488 [sapD] --- GAPWK_2490 [sapB]
* GAPWK_2487 [sapF] --- GAPWK_2489 [sapC]
* GAPWK_1911 [acrA] --- GAPWK_1910 [acrB]
* the complex of GAPWK_1911 [acrA] + GAPWK_1910 [acrB] --- GAPWK_2099 [tolC]
* GAPWK_2753 [lpxA] -> KDO2-lipid A

Genes
* GAPWK_0245: Sensory histidine kinase in two-component regulatory system with RstA [K18072; EC 2.7.13.3]
* GAPWK_0877: Sensor protein basS/pmrB [K07643; EC 2.7.13.3]
* GAPWK_0876: Transcriptional regulatory protein basR/pmrA [K07771]
* GAPWK_2490: Peptide transport system permease protein SapB [K19227]
* GAPWK_2489: peptide ABC transporter, permease [K19228]
* GAPWK_2488: Peptide transport system ATP-binding protein SapD [K19229]
* GAPWK_2487: Peptide transport system ATP-binding protein SapF [K19230]
* GAPWK_0448: Copper sensory histidine kinase CpxA [K07640; EC 2.7.13.3]
* GAPWK_0447: Copper-sensing two-component system response regulator CpxR [K07662]
* GAPWK_0017: N-acetylmuramoyl-L-alanine amidase [K01448; EC 3.5.1.28]
* GAPWK_2807: N-acetylmuramoyl-L-alanine amidase [K01448; EC 3.5.1.28]
* GAPWK_0044: Periplasmic thiol:disulfide interchange protein DsbA [K03673; EC 1.8.4.15]
* GAPWK_0124: Peptidyl-prolyl cis-trans isomerase PpiA precursor [K03767; EC 5.2.1.8]
* GAPWK_1911: RND efflux system, membrane fusion protein CmeA [K03585]
* GAPWK_1910: RND efflux system, inner membrane transporter CmeB [K18138]
* GAPWK_2099: Type I secretion outer membrane protein, TolC precursor [K12340]
* GAPWK_2753: Acyl-[acyl-carrier-protein]--UDP-N-acetylglucosamine O-acyltransferase [K00677; EC 2.3.1.129]
* GAPWK_2272: membrane protein, putative [K14205; EC 2.3.2.3]
